Organism: Homo sapiens

Components:
1. TIMM50 (Mitochondrial import inner membrane translocase subunit TIM50, UniProt Q3ZCQ8)
2. SRPRB (Signal recognition particle receptor subunit beta, UniProt Q9Y5M8)

hu.MAP: huMAP3_06729.1
Evidence: machine learning method evidence used in automatic assertion (ECO:0008004)

Complex: Predicted complex SRPRB-TIMM50
Complex Portal accession: CPX-12733